Organism: Rhodoplanes serenus. Proteins placed by automatic annotation (unreviewed entries).

Sub-pathway: L-glutamate 5-semialdehyde from L-glutamate
Step 1 of 2: glutamate 5-kinase (EC 2.7.2.11). Genes: proB (RHODGE_RHODGE_02038, A0A447CSF9)
  L-glutamate + ATP = L-glutamyl 5-phosphate + ADP [RHEA:14877]
Step 2 of 2: glutamate-5-semialdehyde dehydrogenase (EC 1.2.1.41). Genes: proA_1 (RHODGE_RHODGE_01780, A0A3S4F923)
  L-glutamate 5-semialdehyde + phosphate + NADP(+) = L-glutamyl 5-phosphate + NADPH + H(+) [RHEA:19541]

Sub-pathway: L-proline from L-glutamate 5-semialdehyde
Step 1 of 1: pyrroline-5-carboxylate reductase (EC 1.5.1.2). Genes: proC (RHODGE_RHODGE_04570, A0A447D1F4)
  L-proline + NAD(+) = (S)-1-pyrroline-5-carboxylate + NADH + 2 H(+) [RHEA:14105]
  L-proline + NADP(+) = (S)-1-pyrroline-5-carboxylate + NADPH + 2 H(+) [RHEA:14109]

Pathway: L-proline biosynthesis (amino-acid biosynthesis) in Rhodoplanes serenus.
